Organism: Oryza sativa Kitaake
Source: MapMan bin assignment (PLAZA 5.0)

Phosphatidate (30):
OsKitaake01g136800, OsKitaake01g153900, OsKitaake01g251900, OsKitaake01g349200, OsKitaake01g349800, OsKitaake01g366500, OsKitaake01g404100, OsKitaake01g466300, OsKitaake02g011100, OsKitaake02g361700, OsKitaake03g221600, OsKitaake03g329500, OsKitaake03g402900, OsKitaake04g276300, OsKitaake04g300600, OsKitaake05g096600, OsKitaake05g181100, OsKitaake05g198500, OsKitaake05g204200, OsKitaake07g080600, OsKitaake07g170300, OsKitaake08g053400, OsKitaake08g085500, OsKitaake10g145800, OsKitaake10g205500,
OsKitaake11g209400, OsKitaake11g232100, OsKitaake12g073400, OsKitaake12g178100, OsKitaake12g187200

Diacylglycerol (10):
OsKitaake01g027200 OsKitaake01g271400 OsKitaake01g287900 OsKitaake02g276700 OsKitaake02g302000 OsKitaake03g138500 OsKitaake05g251800 OsKitaake08g128600 OsKitaake08g128700 OsKitaake09g045700

Triacylglycerol (6):
OsKitaake02g308600, OsKitaake05g064900, OsKitaake05g027500, OsKitaake09g117200, OsKitaake06g188300, OsKitaake06g138900

Phosphatidylethanolamine (21):
OsKitaake01g140800, OsKitaake01g480100, OsKitaake02g015600, OsKitaake02g199400, OsKitaake02g311200, OsKitaake03g002200, OsKitaake03g182100, OsKitaake03g196200, OsKitaake03g196300, OsKitaake03g408500, OsKitaake04g278200, OsKitaake05g130700, OsKitaake06g072600, OsKitaake06g279700, OsKitaake08g071900, OsKitaake09g071600, OsKitaake09g113500, OsKitaake09g144900, OsKitaake10g080000, OsKitaake11g012600, OsKitaake12g016100

Phosphatidylcholine (16):
OsKitaake01g303600, OsKitaake02g015600, OsKitaake10g206400, OsKitaake01g232100, OsKitaake08g040700, OsKitaake01g289500, OsKitaake02g285100, OsKitaake05g240000, OsKitaake01g305700, OsKitaake01g059600, OsKitaake02g057800, OsKitaake02g096100, OsKitaake06g208703, OsKitaake06g072600, OsKitaake05g250800, OsKitaake02g244400

Phosphatidylserine (3):
OsKitaake01g012700, OsKitaake05g255600, OsKitaake01g281300

Phosphatidylglycerol (9):
OsKitaake01g318300 OsKitaake01g332000 OsKitaake01g363100 OsKitaake02g022200 OsKitaake03g134800 OsKitaake05g232500 OsKitaake06g037000 OsKitaake10g056200 OsKitaake10g192200

Cardiolipin (2):
OsKitaake01g353900 OsKitaake09g167900

MapMan bin: Lipid metabolism > glycerolipid biosynthesis
Identifier: 5.2
Parent bin: Lipid metabolism
Child terms with annotated genes: Lipid metabolism > glycerolipid biosynthesis > phosphatidate (30); Lipid metabolism > glycerolipid biosynthesis > diacylglycerol (10); Lipid metabolism > glycerolipid biosynthesis > triacylglycerol (6); Lipid metabolism > glycerolipid biosynthesis > phosphatidylethanolamine (21); Lipid metabolism > glycerolipid biosynthesis > phosphatidylcholine (16); Lipid metabolism > glycerolipid biosynthesis > phosphatidylserine (3); Lipid metabolism > glycerolipid biosynthesis > phosphatidylglycerol (9); Lipid metabolism > glycerolipid biosynthesis > cardiolipin (2)
